# RNA processing > pre-mRNA splicing > U2-type-intron-specific major spliceosome > U2 small nuclear ribonucleoprotein particle (snRNP) > U2AF pre-RNA splicing auxiliary factor heterodimer

Organism: Elaeis guineensis
Source: MapMan bin assignment (PLAZA 5.0)

RNA processing > pre-mRNA splicing > U2-type-intron-specific major spliceosome > U2 small nuclear ribonucleoprotein particle (snRNP) > U2AF pre-RNA splicing auxiliary factor heterodimer > small subunit U2AF1/U2AF35 (3):
- p5.00_sc00004_p0059
- p5.00_sc00026_p0023
- p5.00_sc00080_p0019

RNA processing > pre-mRNA splicing > U2-type-intron-specific major spliceosome > U2 small nuclear ribonucleoprotein particle (snRNP) > U2AF pre-RNA splicing auxiliary factor heterodimer > large subunit U2AF2/U2AF65 (6):
- p5.00_sc00072_p0087
- p5.00_sc00103_p0127
- p5.00_sc00106_p0026
- p5.00_sc00127_p0039
- p5.00_sc00127_p0040
- p5.00_sc00223_p0006

Identifier: 16.2.1.2.11
Parent bin: RNA processing > pre-mRNA splicing > U2-type-intron-specific major spliceosome > U2 small nuclear ribonucleoprotein particle (snRNP)
Child terms with annotated genes: RNA processing > pre-mRNA splicing > U2-type-intron-specific major spliceosome > U2 small nuclear ribonucleoprotein particle (snRNP) > U2AF pre-RNA splicing auxiliary factor heterodimer > small subunit U2AF1/U2AF35 (3); RNA processing > pre-mRNA splicing > U2-type-intron-specific major spliceosome > U2 small nuclear ribonucleoprotein particle (snRNP) > U2AF pre-RNA splicing auxiliary factor heterodimer > large subunit U2AF2/U2AF65 (6)
